Isopentenyl diphosphate biosynthesis via DXP pathway in Peribacillus deserti

Class: Isoprenoid biosynthesis. Proteins placed by automatic annotation (unreviewed entries).

Sub-pathway: isopentenyl diphosphate from 1-deoxy-D-xylulose 5-phosphate
Step 1 of 6: 1-deoxy-D-xylulose-5-phosphate reductoisomerase (EC 1.1.1.267). Genes: dxr (CUU66_01610, A0A2N5MB54)
  2-C-methyl-D-erythritol 4-phosphate + NADP(+) = 1-deoxy-D-xylulose 5-phosphate + NADPH + H(+) [RHEA:13717]
Step 2 of 6: 2-C-methyl-D-erythritol 4-phosphate cytidylyltransferase (EC 2.7.7.60). Genes: ispD (CUU66_02925, A0A2N5MAF0)
  2-C-methyl-D-erythritol 4-phosphate + CTP + H(+) = 4-CDP-2-C-methyl-D-erythritol + diphosphate [RHEA:13429]
Step 3 of 6: 4-(cytidine 5'-diphospho)-2-C-methyl-D-erythritol kinase (EC 2.7.1.148). Genes: ispE (CUU66_05665, A0A2N5M930)
  4-CDP-2-C-methyl-D-erythritol + ATP = 4-CDP-2-C-methyl-D-erythritol 2-phosphate + ADP + H(+) [RHEA:18437]
Step 4 of 6: 2-C-methyl-D-erythritol 2,4-cyclodiphosphate synthase (EC 4.6.1.12). Genes: ispF (CUU66_02930, A0A2N5MAC5)
  4-CDP-2-C-methyl-D-erythritol 2-phosphate = 2-C-methyl-D-erythritol 2,4-cyclic diphosphate + CMP [RHEA:23864]
Step 5 of 6: (E)-4-hydroxy-3-methylbut-2-enyl-diphosphate synthase (flavodoxin) (EC 1.17.7.3). Genes: ispG (CUU66_05450, A0A2N5M9G8)
  (2E)-4-hydroxy-3-methylbut-2-enyl diphosphate + oxidized [flavodoxin] + H2O + 2 H(+) = 2-C-methyl-D-erythritol 2,4-cyclic diphosphate + reduced [flavodoxin] [RHEA:43604]
Step 6 of 6: 4-hydroxy-3-methylbut-2-enyl diphosphate reductase (EC 1.17.7.4). Genes: ispH (CUU66_05400, A0A2N5M9F4)
  dimethylallyl diphosphate + 2 oxidized [2Fe-2S]-[ferredoxin] + H2O = (2E)-4-hydroxy-3-methylbut-2-enyl diphosphate + 2 reduced [2Fe-2S]-[ferredoxin] + 2 H(+) [RHEA:24825]
  isopentenyl diphosphate + 2 oxidized [2Fe-2S]-[ferredoxin] + H2O = (2E)-4-hydroxy-3-methylbut-2-enyl diphosphate + 2 reduced [2Fe-2S]-[ferredoxin] + 2 H(+) [RHEA:24488]
